Organism: Paracoccus shanxieyensis. Proteins placed by automatic annotation (unreviewed entries).

Sub-pathway: succinate from succinyl-CoA (ligase route)
Step 1 of 1: succinate--CoA ligase (ADP-forming) (EC 6.2.1.5); succinate--CoA ligase (GDP-forming) (EC 6.2.1.4). Genes: sucD (GL284_11570, A0A6L6IXG0)
  succinate + ATP + CoA = succinyl-CoA + ADP + phosphate [RHEA:17661]
  GTP + succinate + CoA = succinyl-CoA + GDP + phosphate [RHEA:22120]
Step 1 of 1: succinate--CoA ligase (ADP-forming) (EC 6.2.1.5); succinate--CoA ligase (GDP-forming) (EC 6.2.1.4); malate--CoA ligase (EC 6.2.1.9). Genes: sucC (GL284_11580, A0A6L6IWL7)
  succinate + ATP + CoA = succinyl-CoA + ADP + phosphate [RHEA:17661]
  GTP + succinate + CoA = succinyl-CoA + GDP + phosphate [RHEA:22120]
  (S)-malate + ATP + CoA = (S)-malyl-CoA + ADP + phosphate [RHEA:26193]

Sub-pathway: fumarate from succinate (eukaryal route)
Step 1 of 1: succinate dehydrogenase (EC 1.3.5.1). Genes: GL284_11625 (A0A6L6J2A6), sdhB (GL284_11640, A0A6L6J2G5)
  a quinone + succinate = fumarate + a quinol [RHEA:40523]

Sub-pathway: (S)-malate from fumarate
Step 1 of 1: fumarate hydratase (EC 4.2.1.2). Genes: fumC (GL284_09520, A0A6L6IZV0)
  (S)-malate = fumarate + H2O [RHEA:12460]

Sub-pathway: oxaloacetate from (S)-malate (quinone route)
Step 1 of 1: malate dehydrogenase (quinone) (EC 1.1.5.4). Genes: mqo (GL284_13385, A0A6L6J1G7)
  (S)-malate + a quinone = a quinol + oxaloacetate [RHEA:46012]

Sub-pathway: isocitrate from oxaloacetate
Step 1 of 2: citrate synthase (unknown stereospecificity) (EC 2.3.3.16); citrate (Si)-synthase (EC 2.3.3.1). Genes: gltA (GL284_11025, A0A6L6IYV9)
  oxaloacetate + acetyl-CoA + H2O = citrate + CoA + H(+) [RHEA:16845]
Step 2 of 2: aconitate hydratase (EC 4.2.1.3); 2-methylisocitrate dehydratase (EC 4.2.1.99). Genes: acnA (GL284_13995, A0A6L6J1U6)
  citrate = D-threo-isocitrate [RHEA:10336]
  (2S,3R)-3-hydroxybutane-1,2,3-tricarboxylate = 2-methyl-cis-aconitate + H2O [RHEA:17941]

Pathway: tricarboxylic acid cycle (carbohydrate metabolism) in Paracoccus shanxieyensis.
